Organism: Amborella trichopoda
Source: MapMan bin assignment (PLAZA 5.0)

Component MED25 (1):
ATR0681G393

Component MED26 (1):
ATR0307G132

Component MED34 (1):
ATR0829G216

MapMan bin: RNA biosynthesis > RNA polymerase II-dependent transcription > transcription co-activation > MEDIATOR complex > other components
Identifier: 15.3.4.4.5
Parent bin: RNA biosynthesis > RNA polymerase II-dependent transcription > transcription co-activation > MEDIATOR complex
Child terms with annotated genes: RNA biosynthesis > RNA polymerase II-dependent transcription > transcription co-activation > MEDIATOR complex > other components > component MED25 (1); RNA biosynthesis > RNA polymerase II-dependent transcription > transcription co-activation > MEDIATOR complex > other components > component MED26 (1); RNA biosynthesis > RNA polymerase II-dependent transcription > transcription co-activation > MEDIATOR complex > other components > component MED34 (1)
